Nitrate reduction (assimilation) in Mycobacterium novum

Class: Nitrogen metabolism. Proteins placed by automatic annotation (unreviewed entries).

Member: assimilatory sulfite reductase (ferredoxin) (EC 1.8.7.1). Genes: nirB (MNVM_15830, A0A7I7JNA9)
  hydrogen sulfide + 6 oxidized [2Fe-2S]-[ferredoxin] + 3 H2O = sulfite + 6 reduced [2Fe-2S]-[ferredoxin] + 7 H(+) [RHEA:23132]
